Thiamine diphosphate biosynthesis in Flagellimonas flava

Class: Cofactor biosynthesis. Proteins placed by automatic annotation (unreviewed entries).

Sub-pathway: thiamine diphosphate from thiamine phosphate
Step 1 of 1: thiamine-phosphate kinase (EC 2.7.4.16). Genes: thiL (SAMN04488116_3441, A0A1M5Q059)
  thiamine phosphate + ATP = thiamine diphosphate + ADP [RHEA:15913]
